A KEGG organism pathway
Organism: Anatilimnocola aquadivae NA78
Derived from the reference map by orthology, which does not show that the pathway is active here.
Only part of this genome's gene assignments is listed here.

[Reactions]
- L-Methionine => S-Adenosyl-L-methionine. Orthophosphate + Diphosphate + S-Adenosyl-L-methionine <=> ATP + L-Methionine + H2O (R00177, EC 2.5.1.6). Catalysed by S-adenosylmethionine synthetase: metK (NA78x_002598).
- Tetrahydrofolate <=> 5,10-Methylenetetrahydrofolate. [Protein]-S8-aminomethyldihydrolipoyllysine + Tetrahydrofolate <=> Dihydrolipoylprotein + 5,10-Methylenetetrahydrofolate + Ammonia (R04125, EC 2.1.2.10). Catalysed by glycine cleavage system T protein (aminomethyltransferase): gcvT (NA78x_002583).
- 5,10-Methenyltetrahydrofolate => Folinic acid. Folinic acid <=> 5,10-Methenyltetrahydrofolate + H2O (R02300, EC 2.1.2.10). Catalysed by glycine cleavage system T protein (aminomethyltransferase): gcvT.

[Other genes on the map]
- lpdA (NA78x_006006): dihydrolipoyl dehydrogenase [K00382; EC 1.8.1.4]

The pathway described above: One carbon pool by folate - Anatilimnocola aquadivae NA78
KEGG pathway aaqd00670
Class: Metabolism > Metabolism of cofactors and vitamins
